A KEGG organism pathway
Organism: Gracilibacillus salinarum (Prokaryotes > Bacteria > Bacilli > Gracilibacillus)
Projected from a reference pathway through KEGG orthologs, so not all of it need apply to this organism.

[Reactions]
  L-Tyrosine <=> 3-(4-Hydroxyphenyl)pyruvate. L-Tyrosine + 2-Oxoglutarate <=> 3-(4-Hydroxyphenyl)pyruvate + L-Glutamate (R00734, EC 2.6.1.9). Catalysed by histidinol-phosphate aminotransferase: hisC (MUN87_02915).
  Prephenate => 3-(4-Hydroxyphenyl)pyruvate. Prephenate + NAD+ <=> 3-(4-Hydroxyphenyl)pyruvate + CO2 + NADH + H+ (R01728, EC 1.3.1.12). Catalysed by prephenate dehydrogenase: MUN87_02910.

This pathway is Novobiocin biosynthesis - Gracilibacillus salinarum.
KEGG pathway gsm00401
Class: Metabolism > Biosynthesis of other secondary metabolites
